Pathway: Aminoacyl-tRNA biosynthesis - Paenibacillus vortex
KEGG pathway pvo00970
Organism: Paenibacillus vortex (Prokaryotes > Bacteria > Bacilli > Paenibacillus)
Projected from a reference pathway through KEGG orthologs, so not all of it need apply to this organism.
Class: Genetic Information Processing > Translation

Reactions
  L-Tyrosine => L-Tyrosyl-tRNA(Tyr). ATP + L-Tyrosine + tRNA(Tyr) <=> AMP + Diphosphate + L-Tyrosyl-tRNA(Tyr) (R02918, EC 6.1.1.1). Catalysed by tyrosyl-tRNA synthetase: PVOR_12020.
  L-Alanine => L-Alanyl-tRNA. ATP + L-Alanine + tRNA(Ala) <=> AMP + Diphosphate + L-Alanyl-tRNA (R03038, EC 6.1.1.7). Catalysed by alanyl-tRNA synthetase: PVOR_10139, PVOR_24364.
  L-Arginine => L-Arginyl-tRNA(Arg). ATP + L-Arginine + tRNA(Arg) <=> AMP + Diphosphate + L-Arginyl-tRNA(Arg) (R03646, EC 6.1.1.19). Catalysed by arginyl-tRNA synthetase: PVOR_02736, PVOR_09605.
  L-Asparagine => L-Asparaginyl-tRNA(Asn). ATP + L-Asparagine + tRNA(Asn) <=> AMP + Diphosphate + L-Asparaginyl-tRNA(Asn) (R03648, EC 6.1.1.22). Catalysed by asparaginyl-tRNA synthetase: PVOR_13779.
  L-Asparaginyl-tRNA(Asn) => L-Aspartyl-tRNA(Asn). L-Asparaginyl-tRNA(Asn) + L-Glutamate + Orthophosphate + ADP <=> L-Aspartyl-tRNA(Asn) + L-Glutamine + ATP + H2O (R04212, EC 6.3.5.6). Catalysed by aspartyl-tRNA(Asn)/glutamyl-tRNA(Gln) amidotransferase subunit A: gatA (PVOR_29848); aspartyl-tRNA(Asn)/glutamyl-tRNA(Gln) amidotransferase subunit B: PVOR_29843; aspartyl-tRNA(Asn)/glutamyl-tRNA(Gln) amidotransferase subunit C: PVOR_29853.
  L-Cysteine => L-Cysteinyl-tRNA(Cys). ATP + L-Cysteine + tRNA(Cys) <=> AMP + Diphosphate + L-Cysteinyl-tRNA(Cys) (R03650, EC 6.1.1.16). Catalysed by cysteinyl-tRNA synthetase: PVOR_31259.
  L-Glutamate => L-Glutamyl-tRNA(Gln). ATP + L-Glutamate + tRNA(Gln) <=> AMP + Diphosphate + L-Glutamyl-tRNA(Gln) (R03651, EC 6.1.1.24). Catalysed by nondiscriminating glutamyl-tRNA synthetase: PVOR_31269.
  L-Glutamine => Glutaminyl-tRNA. ATP + L-Glutamine + tRNA(Gln) <=> AMP + Diphosphate + Glutaminyl-tRNA (R03652, EC 6.1.1.18). Catalysed by glutaminyl-tRNA synthetase: PVOR_15489, PVOR_32186.
  Glutaminyl-tRNA => L-Glutamyl-tRNA(Gln). Glutaminyl-tRNA + L-Glutamate + Orthophosphate + ADP <=> L-Glutamyl-tRNA(Gln) + L-Glutamine + ATP + H2O (R03905, EC 6.3.5.7). Catalysed by aspartyl-tRNA(Asn)/glutamyl-tRNA(Gln) amidotransferase subunit A: gatA; aspartyl-tRNA(Asn)/glutamyl-tRNA(Gln) amidotransferase subunit B: PVOR_29843; aspartyl-tRNA(Asn)/glutamyl-tRNA(Gln) amidotransferase subunit C: PVOR_29853.
  Glycine => Glycyl-tRNA(Gly). ATP + Glycine + tRNA(Gly) <=> AMP + Diphosphate + Glycyl-tRNA(Gly) (R03654, EC 6.1.1.14). Catalysed by glycyl-tRNA synthetase alpha chain: glyQ (PVOR_11074).
  L-Histidine => L-Histidyl-tRNA(His). ATP + L-Histidine + tRNA(His) <=> AMP + Diphosphate + L-Histidyl-tRNA(His) (R03655, EC 6.1.1.21). Catalysed by histidyl-tRNA synthetase: PVOR_19784.
  L-Lysine => L-Lysyl-tRNA. ATP + L-Lysine + tRNA(Lys) <=> AMP + Diphosphate + L-Lysyl-tRNA (R03658, EC 6.1.1.6). Catalysed by lysyl-tRNA synthetase, class I: PVOR_12615; lysyl-tRNA synthetase, class II: PVOR_02511.
  L-Methionine => L-Methionyl-tRNA. ATP + L-Methionine + tRNA(Met) <=> AMP + Diphosphate + L-Methionyl-tRNA (R03659, EC 6.1.1.10). Catalysed by methionyl-tRNA synthetase: PVOR_03360.
  L-Methionyl-tRNA + 10-Formyltetrahydrofolate <=> Tetrahydrofolate + N-Formylmethionyl-tRNA (R03940, EC 2.1.2.9). Catalysed by methionyl-tRNA formyltransferase: PVOR_12185.
  L-Phenylalanine => L-Phenylalanyl-tRNA(Phe). ATP + L-Phenylalanine + tRNA(Phe) <=> AMP + Diphosphate + L-Phenylalanyl-tRNA(Phe) (R03660, EC 6.1.1.20). Catalysed by phenylalanyl-tRNA synthetase alpha chain: PVOR_27525; phenylalanyl-tRNA synthetase beta chain: PVOR_27520.
  L-Proline => L-Prolyl-tRNA(Pro). ATP + L-Proline + tRNA(Pro) <=> AMP + Diphosphate + L-Prolyl-tRNA(Pro) (R03661, EC 6.1.1.15). Catalysed by prolyl-tRNA synthetase: PVOR_09465, PVOR_22539.
  L-Serine => L-Seryl-tRNA(Ser). ATP + L-Serine + tRNA(Ser) <=> AMP + Diphosphate + L-Seryl-tRNA(Ser) (R03662, EC 6.1.1.11). Catalysed by seryl-tRNA synthetase: PVOR_00650, PVOR_02541.
  L-Threonine => L-Threonyl-tRNA(Thr). ATP + L-Threonine + tRNA(Thr) <=> AMP + Diphosphate + L-Threonyl-tRNA(Thr) (R03663, EC 6.1.1.3). Catalysed by threonyl-tRNA synthetase: PVOR_15739, PVOR_27360.
  L-Tryptophan => L-Tryptophanyl-tRNA(Trp). ATP + L-Tryptophan + tRNA(Trp) <=> AMP + Diphosphate + L-Tryptophanyl-tRNA(Trp) (R03664, EC 6.1.1.2). Catalysed by tryptophanyl-tRNA synthetase: PVOR_00960, PVOR_29624.
  L-Valine => L-Valyl-tRNA(Val). ATP + L-Valine + tRNA(Val) <=> AMP + Diphosphate + L-Valyl-tRNA(Val) (R03665, EC 6.1.1.9). Catalysed by valyl-tRNA synthetase: PVOR_09730.
  L-Aspartate => L-Aspartyl-tRNA(Asp). tRNA(Asp) + L-Aspartate + ATP <=> L-Aspartyl-tRNA(Asp) + Diphosphate + AMP (R05577, EC 6.1.1.12). Catalysed by aspartyl-tRNA synthetase: PVOR_10049.
  L-Glutamate => L-Glutamyl-tRNA(Glu). tRNA(Glu) + L-Glutamate + ATP <=> L-Glutamyl-tRNA(Glu) + Diphosphate + AMP (R05578, EC 6.1.1.17, 6.1.1.24). Catalysed by glutamyl-tRNA synthetase: PVOR_21994; nondiscriminating glutamyl-tRNA synthetase: PVOR_31269.
  L-Serine => L-Seryl-tRNA(Sec). ATP + L-Serine + tRNA(Sec) <=> AMP + Diphosphate + L-Seryl-tRNA(Sec) (R08218, EC 6.1.1.11). Catalysed by seryl-tRNA synthetase: PVOR_00650, PVOR_02541.
  L-Seryl-tRNA(Sec) => L-Selenocysteinyl-tRNA(Sec). L-Seryl-tRNA(Sec) + Selenophosphoric acid <=> L-Selenocysteinyl-tRNA(Sec) + Orthophosphate (R08219, EC 2.9.1.1). Catalysed by L-seryl-tRNA(Ser) seleniumtransferase: PVOR_21844, PVOR_31344.

Other genes on the map
  PVOR_t26755: tRNA-Ala [K14218]
  PVOR_t03893: tRNA-Arg [K14219]
  PVOR_t09832: tRNA-Arg [K14219]
  PVOR_t09834: tRNA-Arg [K14219]
  PVOR_t11592: tRNA-Arg [K14219]
  PVOR_t29783: tRNA-Arg [K14219]
  PVOR_t30904: tRNA-Arg [K14219]
  PVOR_t03885: tRNA-Asp [K14221]
  PVOR_t11586: tRNA-Asp [K14221]
  PVOR_t29803: tRNA-Asp [K14221]
  PVOR_t29785: tRNA-Cys [K14222]
  PVOR_t29789: tRNA-Gln [K14223]
  PVOR_t30912: tRNA-Gln [K14223]
  PVOR_t28302: tRNA-Glu [K14224]
  PVOR_t11590: tRNA-Gly [K14225]
  PVOR_t27672: tRNA-Gly [K14225]
  PVOR_t29787: tRNA-Gly [K14225]
  PVOR_t30900: tRNA-Gly [K14225]
  PVOR_t30906: tRNA-Gly [K14225]
  PVOR_t29791: tRNA-His [K14226]
  PVOR_t29793: tRNA-His [K14226]
  PVOR_t11594: tRNA-Leu [K14228]
  PVOR_t13102: tRNA-Leu [K14228]
  PVOR_t24971: tRNA-Leu [K14228]
  PVOR_t25138: tRNA-Leu [K14228]
  PVOR_t28296: tRNA-Leu [K14228]
  PVOR_t28298: tRNA-Leu [K14228]
  PVOR_t29781: tRNA-Leu [K14228]
  PVOR_t30908: tRNA-Leu [K14228]
  PVOR_t03891: tRNA-Lys [K14229]
  PVOR_t11588: tRNA-Lys [K14229]
  PVOR_t28300: tRNA-Lys [K14229]
  PVOR_t30910: tRNA-Lys [K14229]
  PVOR_t03879: tRNA-Met [K14230]
  PVOR_t11598: tRNA-Met [K14230]
  PVOR_t11600: tRNA-Met [K14230]
  PVOR_t03887: tRNA-Phe [K14231]
  PVOR_t29801: tRNA-Phe [K14231]
  PVOR_t11596: tRNA-Pro [K14232]
  PVOR_t27674: tRNA-Pro [K14232]
  PVOR_t30902: tRNA-Pro [K14232]
  PVOR_t02177: tRNA-Ser [K14233]
  PVOR_t02818: tRNA-Ser [K14233]
  PVOR_t03877: tRNA-Ser [K14233]
  PVOR_t28304: tRNA-Ser [K14233]
  PVOR_t03883: tRNA-Thr [K14234]
  PVOR_t05740: tRNA-Thr [K14234]
  PVOR_t29799: tRNA-Thr [K14234]
  PVOR_t29795: tRNA-Trp [K14235]
  PVOR_t03889: tRNA-Tyr [K14236]
  PVOR_t29797: tRNA-Tyr [K14236]
  PVOR_t03881: tRNA-Val [K14237]
  PVOR_t13104: tRNA-Val [K14237]
  PVOR_t30914: tRNA-Val [K14237]
